Organism: Geococcyx californianus. Proteins placed by automatic annotation (unreviewed entries).

Sub-pathway: IMP from hypoxanthine
Step 1 of 1: hypoxanthine phosphoribosyltransferase (EC 2.4.2.8). Genes: Prtfdc1 (GEOCAL_R04870, A0A7K4JD84)
  IMP + diphosphate = hypoxanthine + 5-phospho-alpha-D-ribose 1-diphosphate [RHEA:17973]
Step 1 of 1: hypoxanthine phosphoribosyltransferase (EC 2.4.2.8). Genes: Hprt1_0 (GEOCAL_R09613, A0A7K4IWI1)
  GMP + diphosphate = guanine + 5-phospho-alpha-D-ribose 1-diphosphate [RHEA:25424]
  IMP + diphosphate = hypoxanthine + 5-phospho-alpha-D-ribose 1-diphosphate [RHEA:17973]

Not placed at a step:
Other members. Genes: Ampd1 (GEOCAL_R02688, A0A7K4J153), Ampd2_0 (GEOCAL_R07397, A0A7K4J1P0), Ampd3 (GEOCAL_R02911, A0A7K4JEF1)

Pathway: IMP biosynthesis via salvage pathway (purine metabolism) in Geococcyx californianus.
